Styrene degradation - Terrisporobacter hibernicus
KEGG pathway tem00643
Organism: Terrisporobacter hibernicus (Prokaryotes > Bacteria > Clostridia > Terrisporobacter)
Derived from the reference map by orthology, which does not show that the pathway is active here.
Only part of this genome's gene assignments is listed here.
Class: Metabolism > Xenobiotics biodegradation and metabolism

[Reactions]
- Lactoyl-CoA => (S)-Lactate. Lactoyl-CoA + Acetate <=> (S)-Lactate + Acetyl-CoA (R05508, EC 2.8.3.1). Catalysed by propionate CoA-transferase: JW646_12220.
- Acrylamide => Acrylic acid. Acrylic acid + Ammonia <=> Acrylamide + H2O (R05551, EC 3.5.1.4). Catalysed by amidase: JW646_15600.
- 2-Phenylacetamide => Phenylacetic acid. 2-Phenylacetamide + H2O <=> Phenylacetic acid + Ammonia (R02540, EC 3.5.1.4). Catalysed by amidase: JW646_15600.
